AGORA2 Oxalobacter formigenes OXCC13: Cell wall biosynthesis
Organism: Oxalobacter formigenes OXCC13
22 reactions and 19 genes.
Reactions are grouped by the subsystem they have in other AGORA2 strains.

- Acetyl-CoA + D-Glucosamine 1-phosphate -> N-Acetyl-D-glucosamine 1-phosphate + Coenzyme A + proton in the cytoplasm. glucosamine-1-phosphate N-acetyltransferase (EC 2.3.1.157), encoded by 556269.4.852_5_4.peg.
- ATP + Ammonium + Undecaprenyl-diphospho-N-acetylmuramoyl-(N-acetylglucosamine)-L-alanyl-D-glutamyl-L-lysyl-D-alanyl-D-alanine -> ADP + proton + hydrogenphosphate + Undecaprenyl-diphospho-N-acetylmuramoyl-(N-acetylglucosamine)-L-alanyl-D-glutaminyl-L-lysyl-D-alanyl-D-alanine in the cytoplasm. glutamine synthetase (uaaAgld) (EC 6.3.1.2), encoded by 556269.4.peg.1410.
- Glycerol 3-phosphate + fa6coa,Iso-C16:0 CoA Isohexadecanoyl-CoA <-> 1-hexadecanoyl-sn-glycerol 3-phosphate + Coenzyme A in the cytoplasm. Hexadecanoyl(palmitoyl)-glycerol-3-phosphate O-acyltransferase, encoded by 556269.4.peg.1341 and 556269.4.peg.624.
- D-Glucosamine 1-phosphate <-> D-Glucosamine 6-phosphate in the cytoplasm. phosphoglucosamine mutase (EC 5.4.2.10), encoded by 556269.4.222_3.peg.
- Glycerol 3-phosphate + Stearoyl-CoA (n-C18:0CoA) -> 1-octadecanoyl-sn-glycerol 3-phosphate + Coenzyme A in the cytoplasm. Stearoyl-glycerol-3-phosphate O-acyltransferase, encoded by 556269.4.peg.1341 and 556269.4.peg.624.
- Glycerol 3-phosphate + Tetradecanoyl-CoA (n-C14:0CoA) <-> 1-tetradecanoyl-sn-glycerol 3-phosphate + Coenzyme A in the cytoplasm. Tetradecanoyl-CoA(myristoyl)-glycerol-3-phosphate O-acyltransferase, encoded by 556269.4.peg.1341 and 556269.4.peg.624.
- dTDP-4-dehydro-6-deoxy-alpha-D-glucose(2-) -> dTDP-4-dehydro-6-deoxy-L-mannose(2-) in the cytoplasm. DTDP-4-Dehydrorhamnose 3, 5-Epimerase (EC 5.1.3.13), encoded by 556269.4.peg.128 or 556269.4.peg.2135.
- proton + Nicotinamide adenine dinucleotide phosphate - reduced + UDP-N-acetyl-3-O-(1-carboxyvinyl)-D-glucosamine -> Nicotinamide adenine dinucleotide phosphate + UDP-N-acetylmuramate in the cytoplasm. UDP-N-acetylenolpyruvoylglucosamine reductase (EC 1.1.1.158), encoded by 556269.4.peg.810.
- L-alanine + ATP + UDP-N-acetylmuramate -> ADP + proton + hydrogenphosphate + UDP-N-acetylmuramoyl-L-alanine in the cytoplasm. UDP-N-acetylmuramoyl-L-alanine synthetase (EC 6.3.2.8), encoded by 556269.4.peg.783.
- ATP + D-Glutamate + UDP-N-acetylmuramoyl-L-alanine -> ADP + proton + hydrogenphosphate + UDP-N-acetylmuramoyl-L-alanyl-D-glutamate in the cytoplasm. UDP-N-acetylmuramoyl-L-alanyl-D-glutamate synthetase (EC 6.3.2.9), encoded by 556269.4.peg.786.
- meso-2,6-Diaminoheptanedioate + ATP + UDP-N-acetylmuramoyl-L-alanyl-D-glutamate -> ADP + proton + hydrogenphosphate + UDP-N-acetylmuramoyl-L-alanyl-D-gamma-glutamyl-meso-2,6-diaminopimelate in the cytoplasm. UDP-N-acetylmuramoyl-L-alanyl-D-glutamyl-meso-2,6-diaminopimelate synthetase (EC 6.3.2.13), encoded by 556269.4.peg.789.
- D-Alanyl-D-alanine + ATP + UDP-N-acetylmuramoyl-L-alanyl-D-gamma-glutamyl-meso-2,6-diaminopimelate -> ADP + proton + hydrogenphosphate + UDP-N-acetylmuramoyl-L-alanyl-D-glutamyl-meso-2,6-diaminopimeloyl-D-alanyl-D-alanine in the cytoplasm. UDP-N-acetylmuramoyl-L-alanyl-D-glutamyl-meso-2,6-diaminopimeloyl-D-alanyl-D-alanine synthetase (EC 6.3.2.15), encoded by 556269.4.peg.788.
- Undecaprenyl phosphate + UDP-N-acetylmuramoyl-L-alanyl-D-glutamyl-meso-2,6-diaminopimeloyl-D-alanyl-D-alanine -> Undecaprenyl-diphospho-N-acetylmuramoyl-L-alanyl-D-glutamyl-meso-2,6-diaminopimeloyl-D-alanyl-D-alanine + UMP in the cytoplasm. phospho-N-acetylmuramoyl-pentapeptide-transferase (meso-2,6-diaminopimelate) (EC 2.7.8.13), encoded by 556269.4.peg.787.
- UDP-N-acetyl-alpha-D-glucosamine(2-) + Undecaprenyl-diphospho-N-acetylmuramoyl-L-alanyl-D-glutamyl-meso-2,6-diaminopimeloyl-D-alanyl-D-alanine -> proton + Undecaprenyl-diphospho-N-acetylmuramoyl-(N-acetylglucosamine)-L-ala-D-glu-meso-2,6-diaminopimeloyl-D-ala-D-ala + UDP in the cytoplasm. UDP-N-acetylglucosamine-N-acetylmuramyl-(pentapeptide)pyrophosphoryl-undecaprenol N-acetylglucosamine transferase (EC 2.4.1.227), encoded by 556269.4.peg.784.
- ATP + Ammonium + Undecaprenyl-diphospho-N-acetylmuramoyl-(N-acetylglucosamine)-L-ala-D-glu-meso-2,6-diaminopimeloyl-D-ala-D-ala -> ADP + proton + hydrogenphosphate + Undecaprenyl-diphospho-N-acetylmuramoyl-(N-acetylglucosamine)-L-alanyl-D-glutaminyl-meso-2,6-diaminopimeloyl-D-alanyl-D-alanine in the cytoplasm. glutamine synthetase (uaagmda) (EC 6.3.1.2), encoded by 556269.4.peg.1410.
- Peptidoglycan polymer (n-1 subunits) + proton + Undecaprenyl-diphospho-N-acetylmuramoyl-(N-acetylglucosamine)-L-ala-D-glu-meso-2,6-diaminopimeloyl-D-ala-D-ala -> Peptidoglycan polymer (n subunits) + Carbon dioxide + Undecaprenyl diphosphate in the cytoplasm. Peptidoglycan subunit synthesis, encoded by 556269.4.peg.1190.
- Water + Undecaprenyl diphosphate -> proton + hydrogenphosphate + Undecaprenyl phosphate in the cytoplasm. undecaprenyl-diphosphatase (EC 3.6.1.27), encoded by 556269.4.peg.14.
- UDP-N-acetylmuramoyl-L-alanyl-gamma-D-glutamyl-L-lysyl-D-alanyl-D-alanine + Undecaprenyl phosphate -> Undecaprenyl-diphospho-N-acetylmuramoyl-L-alanyl-gamma-D-glutamyl-L-lysyl-D-alanyl-D-alanine + UMP in the cytoplasm. phospho-N-acetylmuramoyl-pentapeptide-transferase (gamma-glutamate) (EC 2.7.8.13), encoded by 556269.4.peg.787.
- Undecaprenyl-diphospho-N-acetylmuramoyl-L-alanyl-gamma-D-glutamyl-L-lysyl-D-alanyl-D-alanine + UDP-N-acetyl-alpha-D-glucosamine(2-) -> proton + Undecaprenyl-diphospho-N-acetylmuramoyl-(N-acetylglucosamine)-L-alanyl-gamma-D-glutamyl-L-lysyl-D-alanyl-D-alanine + UDP in the cytoplasm. UDP-N-acetylglucosamine-N-acetylmuramyl-(pentapeptide)pyrophosphoryl-undecaprenol N-acetylglucosamine transferase (EC 2.4.1.227), encoded by 556269.4.peg.784.
- ATP + Ammonium + Undecaprenyl-diphospho-N-acetylmuramoyl-(N-acetylglucosamine)-L-alanyl-gamma-D-glutamyl-L-lysyl-D-alanyl-D-alanine -> ADP + proton + hydrogenphosphate + Undecaprenyl-diphospho-N-acetylmuramoyl-(N-acetylglucosamine)-L-alanyl-D-isoglutaminyl-L-lysyl-D-alanyl-D-alanine in the cytoplasm. glutamine synthetase (uaaGgla) (EC 6.3.1.2), encoded by 556269.4.peg.1410.
- Farnesyl diphosphate + 8 Isopentenyl diphosphate -> 8 Diphosphate + Undecaprenyl diphosphate in the cytoplasm. Undecaprenyl diphosphate synthase (EC 2.5.1.31), no gene assigned.
- 2-Octaprenyl-6-methoxy-1,4-benzoquinone + S-Adenosyl-L-methionine -> 2-Octaprenyl-3-methyl-6-methoxy-1,4-benzoquinone + S-Adenosyl-L-homocysteine + proton in the cytoplasm. URFGTT (EC 2.1.1.-), encoded by 556269.4.1103_13.peg or 556269.4.2323_13.peg or 556269.4.2324_13.peg.

Genes: 556269.4.852_5_4.peg, 556269.4.peg.1410, 556269.4.peg.1341, 556269.4.peg.624, 556269.4.peg.787, 556269.4.peg.1190, 556269.4.222_3.peg, 556269.4.peg.128, 556269.4.peg.2135, 556269.4.peg.789, 556269.4.peg.784, 556269.4.peg.786, 556269.4.peg.783, 556269.4.peg.810, 556269.4.peg.14, 556269.4.peg.788, 556269.4.1103_13.peg, 556269.4.2323_13.peg, 556269.4.2324_13.peg